Organism: Lotus japonicus
Source: MapMan bin assignment (MapMan store resource 543)

Genes assigned to this bin (5):
lotjagi1g1v0463600, lotjagi3g1v0431700, lotjagi3g1v0431800, lotjagi3g1v0431900, lotjagi4g1v0363100

MapMan bin: Amino acid metabolism > aspartate group amino acid biosynthesis > aspartate-derived amino acids > lysine > hydroxy-tetrahydrodihydrodipicolinate synthase
Identifier: 4.2.2.3.1
Parent bin: Amino acid metabolism > aspartate group amino acid biosynthesis > aspartate-derived amino acids > lysine
